Pathway: Arginine biosynthesis - Acinetobacter gyllenbergii
KEGG pathway agyl00220
Organism: Acinetobacter gyllenbergii (Prokaryotes > Bacteria > other Gammaproteobacteria > Acinetobacter)
Derived from the reference map by orthology, which does not show that the pathway is active here.
Class: Metabolism > Amino acid metabolism

[Ornithine biosynthesis, glutamate => ornithine (module M00028, complete in this genome)]
Step 1: L-Glutamate => N-Acetyl-L-glutamate. Acetyl-CoA + L-Glutamate <=> CoA + N-Acetyl-L-glutamate (R00259, EC 2.3.1.1). Catalysed by glutamate N-acetyltransferase / amino-acid N-acetyltransferase: argJ (FPL18_03330); amino-acid N-acetyltransferase: FPL18_06715.
Step 2: N-Acetyl-L-glutamate => N-Acetyl-L-glutamate 5-phosphate. ATP + N-Acetyl-L-glutamate <=> ADP + N-Acetyl-L-glutamate 5-phosphate (R02649, EC 2.7.2.8). Catalysed by acetylglutamate kinase: argB (FPL18_02220).
Step 3: N-Acetyl-L-glutamate 5-phosphate => N-Acetyl-L-glutamate 5-semialdehyde. N-Acetyl-L-glutamate 5-semialdehyde + Orthophosphate + NADP+ <=> N-Acetyl-L-glutamate 5-phosphate + NADPH + H+ (R03443, EC 1.2.1.38). Catalysed by N-acetyl-gamma-glutamyl-phosphate reductase: FPL18_17440.
Step 4: N-Acetyl-L-glutamate 5-semialdehyde => N-Acetylornithine. N-Acetylornithine + 2-Oxoglutarate <=> N-Acetyl-L-glutamate 5-semialdehyde + L-Glutamate (R02283, EC 2.6.1.11). Catalysed by acetylornithine/N-succinyldiaminopimelate aminotransferase: FPL18_17615.
Step 5: N-Acetylornithine <=> L-Ornithine. N-Acetylornithine + L-Glutamate <=> L-Ornithine + N-Acetyl-L-glutamate (R02282, EC 2.3.1.35). Catalysed by glutamate N-acetyltransferase / amino-acid N-acetyltransferase: argJ.

[Arginine biosynthesis, ornithine => arginine (module M00844, complete in this genome)]
Step 1: Carbamoyl phosphate + L-Ornithine => L-Citrulline. Carbamoyl phosphate + L-Ornithine <=> Orthophosphate + L-Citrulline (R01398, EC 2.1.3.3). Catalysed by ornithine carbamoyltransferase: argF (FPL18_15590).
Step 2: L-Citrulline + L-Aspartate => N-(L-Arginino)succinate. ATP + L-Citrulline + L-Aspartate <=> AMP + Diphosphate + N-(L-Arginino)succinate (R01954, EC 6.3.4.5). Catalysed by argininosuccinate synthase: argG (FPL18_13570).
Step 3: N-(L-Arginino)succinate => L-Arginine + Fumarate. N-(L-Arginino)succinate <=> Fumarate + L-Arginine (R01086, EC 4.3.2.1). Catalysed by argininosuccinate lyase: argH (FPL18_05470).

[Ornithine-ammonia cycle (module M00978, partly present)]
Step 1: Ammonia => L-Glutamine. ATP + L-Glutamate + Ammonia <=> ADP + Orthophosphate + L-Glutamine (R00253, EC 6.3.1.2). Catalysed by glutamine synthetase: glnA (FPL18_12675).
Step 2: L-Glutamine => Carbamoyl phosphate. 2 ATP + L-Glutamine + HCO3- + H2O <=> 2 ADP + Orthophosphate + L-Glutamate + Carbamoyl phosphate (R00575, EC 6.3.5.5). Catalysed by carbamoyl-phosphate synthase large subunit: carB (FPL18_11540); carbamoyl-phosphate synthase small subunit: carA (FPL18_11545).
Step 3: Carbamoyl phosphate => L-Citrulline. Reaction R01398 (argF), as in step 1 of module M00844.
Step 4: L-Citrulline => N-(L-Arginino)succinate. Reaction R01954 (argG), as in step 2 of module M00844.
Step 5: N-(L-Arginino)succinate => L-Arginine. Reaction R01086 (argH), as in step 3 of module M00844.
Step 6: L-Arginine => CO2 + Ammonia. Reaction R13308. No gene is listed for this step.

[Further reactions]
- L-Glutamate <=> Ammonia. L-Glutamate + NAD+ + H2O <=> 2-Oxoglutarate + Ammonia + NADH + H+ (R00243, EC 1.4.1.3). Catalysed by glutamate dehydrogenase (NAD(P)+): FPL18_01370, FPL18_18935.
- L-Glutamate <=> Ammonia. L-Glutamate + NADP+ + H2O <=> 2-Oxoglutarate + Ammonia + NADPH + H+ (R00248, EC 1.4.1.3, 1.4.1.4). Catalysed by glutamate dehydrogenase (NAD(P)+): FPL18_01370, FPL18_18935; glutamate dehydrogenase (NADP+): FPL18_12310.
- L-Glutamine => Ammonia. L-Glutamine + H2O <=> L-Glutamate + Ammonia (R00256, EC 3.5.1.2, 6.3.5.5). Catalysed by glutaminase: FPL18_01035; carbamoyl-phosphate synthase large subunit: carB; carbamoyl-phosphate synthase small subunit: carA.
- Urea <=> Urea-1-carboxylate. ATP + Urea + HCO3- <=> ADP + Orthophosphate + Urea-1-carboxylate (R00774, EC 6.3.4.6). Catalysed by urea/guanidine carboxylase: uca (FPL18_16870), uca (FPL18_18395).
- 2-Oxoglutarate => L-Glutamate. L-Alanine + 2-Oxoglutarate <=> Pyruvate + L-Glutamate (R00258, EC 2.6.1.2). Catalysed by alanine-synthesizing transaminase: FPL18_14460.
- 2-Oxoglutarate => L-Glutamate. L-Aspartate + 2-Oxoglutarate <=> Oxaloacetate + L-Glutamate (R00355, EC 2.6.1.1). Catalysed by aspartate aminotransferase: FPL18_12740.

[Compounds on the reference map, across all species]
CO2; Ammonia; L-Glutamate; 2-Oxoglutarate; L-Aspartate; L-Arginine; L-Glutamine; L-Ornithine; Urea; Fumarate; Carbamoyl phosphate; L-Citrulline; N-Acetylornithine; N-Acetyl-L-glutamate; Urea-1-carboxylate; N-Acetyl-L-glutamate 5-semialdehyde; N-(L-Arginino)succinate; N-Acetyl-L-glutamate 5-phosphate; N-Acetyl-L-citrulline; LysW-L-glutamate; LysW-L-glutamyl 5-phosphate; LysW-L-glutamate 5-semialdehyde; LysW-L-ornithine

[Modules complete in this genome]
- Ornithine biosynthesis, glutamate => ornithine (M00028)
- Arginine biosynthesis, ornithine => arginine (M00844)

[Related pathways]
- Citrate cycle (TCA cycle); Pyrimidine metabolism; Alanine, aspartate and glutamate metabolism; Arginine and proline metabolism; D-Amino acid metabolism; Nitrogen metabolism
